A KEGG organism pathway
Organism: Rhinopithecus bieti (black snub-nosed monkey) (Eukaryotes > Animals > Mammals > Primates)
Derived from the reference map by orthology, which does not show that the pathway is active here.

[Genes]
* FUCA2 (108512374): LOW QUALITY PROTEIN: plasma alpha-L-fucosidase [K01206; EC 3.2.1.51]
* GGA1 (108512818): ADP-ribosylation factor-binding protein GGA1 isoform X1 [K12404]
* AP1S3 (108514204): AP-1 complex subunit sigma-3 [K12395]
* CD68 (108514313): macrosialin [K06501]
* PLA2G15 (108515379): group XV phospholipase A2 isoform X1 [K06129; EC 3.1.1.5]
* ATP6V0D1 (108515413): V-type proton ATPase subunit d 1 isoform X1 [K02146]
* CD63 (108516031): CD63 antigen [K06497]
* PSAPL1 (108516095): proactivator polypeptide-like 1 [K12382]
* IGF2R (108516180): cation-independent mannose-6-phosphate receptor isoform X1 [K06564]
* CLN5 (108516648): ceroid-lipofuscinosis neuronal protein 5 [K12390]
* PSAP (108516862): prosaposin isoform X1 [K12382]
* AP3M1 (108516868): AP-3 complex subunit mu-1 [K12398]
* ATP6V1H (108517399): V-type proton ATPase subunit H isoform X1 [K02144]
* AP1B1 (108517586): LOW QUALITY PROTEIN: AP-1 complex subunit beta-1 [K12392]
* ATP6V0A1 (108518317): V-type proton ATPase 116 kDa subunit a [K02154]
* NAGLU (108518334): alpha-N-acetylglucosaminidase [K01205; EC 3.2.1.50]
* CLTCL1 (108518391): clathrin heavy chain 2 isoform X1 [K04646]
* SLC11A1 (108518407): natural resistance-associated macrophage protein 1 [K12347]
* LAPTM5 (108518589): lysosomal-associated transmembrane protein 5 [K12387]
* CTSW (108518640): cathepsin W [K08569; EC 3.4.22.-]
* CTSF (108518671): LOW QUALITY PROTEIN: cathepsin F [K01373; EC 3.4.22.41]
* TCIRG1 (108518675): V-type proton ATPase 116 kDa subunit a isoform X1 [K02154]
* ATP6AP1 (108518773): V-type proton ATPase subunit S1 [K03662]
* AP1S1 (108518942): AP-1 complex subunit sigma-1A [K12394]
* LGMN (108519101): legumain [K01369; EC 3.4.22.34]
* GNPTG (108519424): N-acetylglucosamine-1-phosphotransferase subunit gamma [K10087]
* ATP6V0C (108519445): V-type proton ATPase 16 kDa proteolipid subunit [K02155]
* SORT1 (108519634): LOW QUALITY PROTEIN: sortilin [K12388]
* PPT2 (108519890): lysosomal thioesterase PPT2 isoform X1 [K01074; EC 3.1.2.22]
* GALNS (108519980): N-acetylgalactosamine-6-sulfatase [K01132; EC 3.1.6.4]
* NEU1 (108520269): sialidase-1 isoform X1 [K01186; EC 3.2.1.18]
* LAMP3 (108521063): lysosome-associated membrane glycoprotein 3 isoform X1 [K06562]
* MEAK7 (108521125): TLD domain-containing protein 1 [K27947]
* 108521151: LOW QUALITY PROTEIN: putative inactive cathepsin L-like protein CTSL3P [K01365; EC 3.4.22.15]
* CTSL (108521156): cathepsin L1 [K01365; EC 3.4.22.15]
* GLA (108521374): alpha-galactosidase A [K01189; EC 3.2.1.22]
* AP3S2 (108521411): AP-3 complex subunit sigma-2 [K12399]
* SLC11A2 (108521603): natural resistance-associated macrophage protein 2 isoform X1 [K21398]
* LAMP1 (108521829): lysosome-associated membrane glycoprotein 1 [K06528]
* ACP2 (108521963): lysosomal acid phosphatase isoform X1 [K14410; EC 3.1.3.2]
* NCOA7 (108522658): nuclear receptor coactivator 7 isoform X1 [K25442]
* GALC (108522791): galactocerebrosidase [K01202; EC 3.2.1.46]
* LAMP2 (108522825): LOW QUALITY PROTEIN: lysosome-associated membrane glycoprotein 2 [K06528]
* ARSG (108523018): arylsulfatase G isoform X1 [K12381; EC 3.1.6.-]
* CTNS (108523097): cystinosin isoform X1 [K12386]
* ATP6V0D2 (108523206): V-type proton ATPase subunit d 2 [K02146]
* SPAM1 (108523239): hyaluronidase PH-20 [K01197; EC 3.2.1.35]
* 108523241: hyaluronidase-4-like isoform X1 [K01197; EC 3.2.1.35]
* HYAL4 (108523242): hyaluronidase-4 [K01197; EC 3.2.1.35]
* AP1G2 (108523589): AP-1 complex subunit gamma-like 2 isoform X1 [K12391]
* CLN3 (108523674): battenin isoform X1 [K12389]
* IDUA (108524364): alpha-L-iduronidase [K01217; EC 3.2.1.76]
* 108524797: V-type H+-transporting ATPase 16kDa proteolipid subunit [K02155]
* 108525811: LOW QUALITY PROTEIN: arylsulfatase A-like [K01134; EC 3.1.6.8]
* 108526218: LOW QUALITY PROTEIN: ganglioside GM2 activator-like [K12383]
* ASAH1 (108526474): acid ceramidase [K12348; EC 3.5.1.23]
* LIPA (108526597): lysosomal acid lipase/cholesteryl ester hydrolase [K01052; EC 3.1.1.13]
* HYAL2 (108526954): LOW QUALITY PROTEIN: hyaluronidase-2 [K01197; EC 3.2.1.35]
* HYAL1 (108526956): hyaluronidase-1 isoform X1 [K01197; EC 3.2.1.35]
* HYAL3 (108526957): hyaluronidase-3 [K01197; EC 3.2.1.35]
* AP1G1 (108527464): AP-1 complex subunit gamma-1 isoform X1 [K12391]
* DNASE2B (108527686): deoxyribonuclease-2-beta isoform X1 [K01158; EC 3.1.22.1]
* ACP5 (108527907): tartrate-resistant acid phosphatase type 5 isoform X1 [K14379; EC 3.1.3.2]
* GUSB (108527997): LOW QUALITY PROTEIN: beta-glucuronidase [K01195; EC 3.2.1.31]
* AP4B1 (108528111): AP-4 complex subunit beta-1 isoform X1 [K12401]
* SUMF1 (108528742): sulfatase-modifying factor 1 isoform X1 [K13444; EC 1.8.3.7]
* ARSB (108528898): arylsulfatase B [K01135; EC 3.1.6.12]
* CTSO (108529021): LOW QUALITY PROTEIN: cathepsin O [K01374; EC 3.4.22.42]
* SLC17A5 (108529193): sialin isoform X1 [K12301]
* CTSV (108529277): cathepsin L2 [K01375; EC 3.4.22.43]
* CTSG (108529494): cathepsin G [K01319; EC 3.4.21.20]
* DMXL1 (108529831): LOW QUALITY PROTEIN: dmX-like protein 1 [K24155]
* GNS (108529983): N-acetylglucosamine-6-sulfatase isoform X1 [K01137; EC 3.1.6.14]
* PPT1 (108530410): palmitoyl-protein thioesterase 1 [K01074; EC 3.1.2.22]
* LITAFD (108531139): lipopolysaccharide-induced tumor necrosis factor-alpha factor [K19363]
* CTSD (108531312): cathepsin D [K01379; EC 3.4.23.5]
* AP3D1 (108531436): AP-3 complex subunit delta-1 isoform X1 [K12396]
* LAPTM4B (108531718): LOW QUALITY PROTEIN: lysosomal-associated transmembrane protein 4B [K12387]
* GM2A (108532029): ganglioside GM2 activator [K12383]
* SCARB2 (108532486): lysosome membrane protein 2 [K12384]
* MANBA (108532812): beta-mannosidase isoform X1 [K01192; EC 3.2.1.25]
* CLTC (108533052): clathrin heavy chain 1 isoform X1 [K04646]
* CTSK (108533261): cathepsin K [K01371; EC 3.4.22.38]
* CTSS (108533262): cathepsin S [K01368; EC 3.4.22.27]
* CTSA (108533329): lysosomal protective protein isoform X1 [K13289; EC 3.4.16.5]
* 108533491: V-type H+-transporting ATPase 16kDa proteolipid subunit [K02155]
* CD164 (108533804): sialomucin core protein 24 isoform X1 [K06546]
* AGA (108534035): N(4)-(beta-N-acetylglucosaminyl)-L-asparaginase isoform X1 [K01444; EC 3.5.1.26]
* SGSH (108534150): N-sulphoglucosamine sulphohydrolase [K01565; EC 3.10.1.1]
* GAA (108534154): lysosomal alpha-glucosidase isoform X1 [K12316; EC 3.2.1.20]
* HGSNAT (108534354): LOW QUALITY PROTEIN: heparan-alpha-glucosaminide N-acetyltransferase [K10532; EC 2.3.1.78]
* MCOLN1 (108534588): LOW QUALITY PROTEIN: mucolipin-1 [K04992]
* ATP6V0A4 (108534827): V-type proton ATPase 116 kDa subunit a isoform X1 [K02154]
* NPC2 (108534912): epididymal secretory protein E1 isoform X1 [K13443]
* CTSE (108535115): cathepsin E [K01382; EC 3.4.23.34]
* ATP6V0B (108535688): V-type proton ATPase 21 kDa proteolipid subunit isoform X1 [K03661]
* NAPSA (108535801): napsin-A [K08565; EC 3.4.23.-]
* 108535802: napsin-A [K08565; EC 3.4.23.-]
* CTSB (108536689): cathepsin B isoform X1 [K01363; EC 3.4.22.1]
* NPC1 (108536911): Niemann-Pick C1 protein isoform X1 [K12385]
* GGA3 (108537399): ADP-ribosylation factor-binding protein GGA3 isoform X1 [K12404]
* ENTPD4 (108537903): ectonucleoside triphosphate diphosphohydrolase 4 isoform X1 [K12305; EC 3.6.1.6]
* AP4M1 (108538130): AP-4 complex subunit mu-1 isoform X1 [K12402]
* NAGPA (108538332): N-acetylglucosamine-1-phosphodiester alpha-N-acetylglucosaminidase [K01125; EC 3.1.4.45]
* FUCA1 (108538433): tissue alpha-L-fucosidase [K01206; EC 3.2.1.51]
* CTSH (108538647): pro-cathepsin H isoform X1 [K01366; EC 3.4.22.16]
* GGA2 (108538848): LOW QUALITY PROTEIN: ADP-ribosylation factor-binding protein GGA2 [K12404]
* CTSC (108539152): dipeptidyl peptidase 1 [K01275; EC 3.4.14.1]
* MAN2B1 (108539608): lysosomal alpha-mannosidase isoform X1 [K12311; EC 3.2.1.24]
* IDS (108539780): iduronate 2-sulfatase isoform X1 [K01136; EC 3.1.6.13]
* AP1M2 (108539975): AP-1 complex subunit mu-2 [K12393]
* AP3S1 (108540011): AP-3 complex subunit sigma-1 isoform X1 [K12399]
* 108540105: AP-1 complex subunit sigma 1/2 [K12394]
* ATP6V0A2 (108540639): V-type proton ATPase 116 kDa subunit a [K02154]
* AP3M2 (108540720): AP-3 complex subunit mu-2 isoform X1 [K12398]
* ABCB9 (108540839): ATP-binding cassette sub-family B member 9 isoform X1 [K05656]
* WDR7 (108541043): WD repeat-containing protein 7 [K24738]
* HEXB (108541144): LOW QUALITY PROTEIN: beta-hexosaminidase subunit beta [K12373; EC 3.2.1.52]
* LITAF (108541225): lipopolysaccharide-induced tumor necrosis factor-alpha factor [K19363]
* CTSZ (108541622): cathepsin Z [K08568; EC 3.4.18.1]
* CLTA (108542567): clathrin light chain A isoform X1 [K04644]
* GLB1 (108542762): LOW QUALITY PROTEIN: beta-galactosidase [K12309; EC 3.2.1.23]
* ABCA2 (108542908): ATP-binding cassette, subfamily A (ABC1), member 2 [K05642]
* LAPTM4A (108543015): lysosomal-associated transmembrane protein 4A [K12387]
* GNPTAB (108543135): N-acetylglucosamine-1-phosphotransferase subunits alpha/beta [K08239; EC 2.7.8.17]
* TPP1 (108543236): tripeptidyl-peptidase 1 [K01279; EC 3.4.14.9]
* SMPD1 (108543246): sphingomyelin phosphodiesterase [K12350; EC 3.1.4.12]
* AP1M1 (108543274): AP-1 complex subunit mu-1 isoform X1 [K12393]
* 108543421: cathepsin L1-like [K01365; EC 3.4.22.15]
* NAGA (108543578): alpha-N-acetylgalactosaminidase [K01204; EC 3.2.1.49]
* M6PR (108543676): cation-dependent mannose-6-phosphate receptor [K10089]
* AP3B2 (108543994): AP-3 complex subunit beta-2 [K12397]
* DNASE2 (108544114): deoxyribonuclease-2-alpha [K01158; EC 3.1.22.1]
* MFSD8 (108544384): LOW QUALITY PROTEIN: major facilitator superfamily domain-containing protein 8 [K12307]
* AP3B1 (108544428): AP-3 complex subunit beta-1 [K12397]
* HEXA (108544584): beta-hexosaminidase subunit alpha isoform X1 [K12373; EC 3.2.1.52]
* AP4S1 (108544671): AP-4 complex subunit sigma-1 isoform X1 [K12403]
* CLTB (108544804): clathrin light chain B isoform X1 [K04645]
* DMXL2 (108544823): LOW QUALITY PROTEIN: dmX-like protein 2 [K24155]
* AP4E1 (108544835): AP-4 complex subunit epsilon-1 [K12400]
* ARSA (108545022): arylsulfatase A isoform X1 [K01134; EC 3.1.6.8]

[Compounds on the reference map, across all species]
ATP; ADP; D-Mannose; D-Mannose 6-phosphate

Name of this pathway: Lysosome - Rhinopithecus bieti (black snub-nosed monkey)
KEGG pathway rbb04142
Class: Cellular Processes > Transport and catabolism

Lysosomes are membrane-delimited organelles in animal cells serving as the cell's main digestive compartment to which all sorts of macromolecules are delivered for degradation. They contain more than 40 hydrolases in an acidic environment (pH of about 5). After synthesis in the ER, lysosomal enzymes are decorated with mannose-6-phosphate residues, which are recognized by mannose-6-phosphate receptors in the trans-Golgi network. They are packaged into clathrin-coated vesicles and are transported to late endosomes. Substances for digestion are acquired by the lysosomes via a series of processes including endocytosis, phagocytosis, and autophagy.

[Related pathways]
* Other glycan degradation; Glycosaminoglycan degradation; SNARE interactions in vesicular transport; Autophagy - animal; Endocytosis
